A KEGG organism pathway
Organism: Kosakonia radicincitans (Prokaryotes > Bacteria > Enterobacteria > Kosakonia)
Projected from a reference pathway through KEGG orthologs, so not all of it need apply to this organism.

## Reactions
- 1D-myo-Inositol 3-phosphate => myo-Inositol. 1D-myo-Inositol 3-phosphate + H2O <=> myo-Inositol + Orthophosphate (R01187, EC 3.1.3.25). Catalysed by myo-inositol-1(or 4)-monophosphatase: A3780_00125, A3780_17240.
- Inositol 1-phosphate => myo-Inositol. Inositol 1-phosphate + H2O <=> myo-Inositol + Orthophosphate (R01185, EC 3.1.3.25). Catalysed by myo-inositol-1(or 4)-monophosphatase: A3780_00125, A3780_17240.
- Glycerone phosphate => D-Glyceraldehyde 3-phosphate. D-Glyceraldehyde 3-phosphate <=> Glycerone phosphate (R01015, EC 5.3.1.1). Catalysed by triosephosphate isomerase (TIM): A3780_25230.
- myo-Inositol 4-phosphate => myo-Inositol. myo-Inositol 4-phosphate + H2O <=> myo-Inositol + Orthophosphate (R01186, EC 3.1.3.25). Catalysed by myo-inositol-1(or 4)-monophosphatase: A3780_00125, A3780_17240.
- Phytic acid => Inositol 1,2,3,5,6-pentakisphosphate. Phytic acid + H2O <=> Inositol 1,2,3,5,6-pentakisphosphate + Orthophosphate (R03372, EC 3.1.3.26). Catalysed by 4-phytase / acid phosphatase: A3780_12010.

This pathway is Inositol phosphate metabolism - Kosakonia radicincitans.
KEGG pathway krd00562
Class: Metabolism > Carbohydrate metabolism
